Phosphatidylethanolamine biosynthesis in Fusarium austroafricanum

Class: Phospholipid metabolism. Proteins placed by automatic annotation (unreviewed entries).

Sub-pathway: phosphatidylethanolamine from CDP-diacylglycerol
Step 1 of 2: CDP-diacylglycerol--serine O-phosphatidyltransferase (EC 2.7.8.8). Genes: F53441_3826 (A0A8H4KLP8)
  a CDP-1,2-diacyl-sn-glycerol + L-serine = a 1,2-diacyl-sn-glycero-3-phospho-L-serine + CMP + H(+) [RHEA:16913]
Step 2 of 2: phosphatidylserine decarboxylase (EC 4.1.1.65). Genes: PSD2 (F53441_173, A0A8H4KYN1), PSD1 (F53441_5209, A0A8H4NXY8)
  a 1,2-diacyl-sn-glycero-3-phospho-L-serine + H(+) = a 1,2-diacyl-sn-glycero-3-phosphoethanolamine + CO2 [RHEA:20828]

Not placed at a step:
Other members. Genes: F53441_10598 (A0A8H4K8F9), F53441_3674 (A0A8H4KP50)
